A KEGG organism pathway
Organism: Ruminococcus albus (Prokaryotes > Bacteria > Clostridia > Ruminococcus)
Genes are placed on KEGG's reference pathway by orthology. The organism may not use every step.
Only part of this genome's gene assignments is listed here.

## Reaction sequence 1
1) Pantothenate => D-4'-Phosphopantothenate. ATP + Pantothenate <=> ADP + D-4'-Phosphopantothenate (R03018, EC 2.7.1.33). Catalysed by type III pantothenate kinase: Rumal_1309.
2) D-4'-Phosphopantothenate => (R)-4'-Phosphopantothenoyl-L-cysteine. CTP + D-4'-Phosphopantothenate + L-Cysteine <=> CMP + Diphosphate + (R)-4'-Phosphopantothenoyl-L-cysteine (R04231, EC 6.3.2.5). Catalysed by phosphopantothenoylcysteine decarboxylase / phosphopantothenate---cysteine ligase: Rumal_1007.
3) (R)-4'-Phosphopantothenoyl-L-cysteine => Pantetheine 4'-phosphate. (R)-4'-Phosphopantothenoyl-L-cysteine <=> Pantetheine 4'-phosphate + CO2 (R03269, EC 4.1.1.36). Catalysed by phosphopantothenoylcysteine decarboxylase / phosphopantothenate---cysteine ligase: Rumal_1007.
4) Pantetheine 4'-phosphate <=> Dephospho-CoA. ATP + Pantetheine 4'-phosphate <=> Diphosphate + Dephospho-CoA (R03035, EC 2.7.7.3). Catalysed by pantetheine-phosphate adenylyltransferase: Rumal_3713.
5) Dephospho-CoA => CoA. ATP + Dephospho-CoA <=> ADP + CoA (R00130, EC 2.7.1.24). Catalysed by dephospho-CoA kinase: Rumal_3969.

## Reaction sequence 2 (genes listed for only part of it)
1) L-Valine <=> 3-Methyl-2-oxobutanoic acid. L-Valine + 2-Oxoglutarate <=> 3-Methyl-2-oxobutanoic acid + L-Glutamate (R01214, EC 2.6.1.42). Catalysed by branched-chain amino acid aminotransferase: Rumal_2344.
2) 3-Methyl-2-oxobutanoic acid => 2-Dehydropantoate. 5,10-Methylenetetrahydrofolate + 3-Methyl-2-oxobutanoic acid + H2O <=> Tetrahydrofolate + 2-Dehydropantoate (R01226, EC 2.1.2.11). Catalysed by 3-methyl-2-oxobutanoate hydroxymethyltransferase: Rumal_2533.
3) 2-Dehydropantoate <=> (R)-Pantoate. Reaction R02472.
4) New starting compound: L-Aspartate => beta-Alanine. L-Aspartate <=> beta-Alanine + CO2 (R00489, EC 4.1.1.11). Catalysed by aspartate 1-decarboxylase: Rumal_2535.
5) (R)-Pantoate + beta-Alanine => Pantothenate. ATP + (R)-Pantoate + beta-Alanine <=> AMP + Diphosphate + Pantothenate (R02473, EC 6.3.2.1). Catalysed by pantoate--beta-alanine ligase: Rumal_2534.

## Further reactions
  Pantetheine 4'-phosphate <=> Dephospho-CoA. Dephospho-CoA + H2O <=> Pantetheine 4'-phosphate + AMP (R03036, EC 3.6.1.9). Catalysed by nucleoside triphosphate diphosphatase: Rumal_1589.
  CoA + Apo-[acyl-carrier protein] => Acyl-carrier protein + Adenosine 3',5'-bisphosphate. CoA + Apo-[acyl-carrier protein] <=> Adenosine 3',5'-bisphosphate + Acyl-carrier protein (R01625, EC 2.7.8.7). Catalysed by holo-[acyl-carrier protein] synthase: Rumal_2807.
  Pyruvate => (S)-2-Acetolactate. (S)-2-Acetolactate + CO2 <=> 2 Pyruvate (R00226, EC 2.2.1.6). Catalysed by acetolactate synthase I/II/III large subunit: Rumal_0494, Rumal_0605; acetolactate synthase I/III small subunit: Rumal_0496.
  (S)-2-Acetolactate => (R)-2,3-Dihydroxy-3-methylbutanoate. (R)-2,3-Dihydroxy-3-methylbutanoate + NADP+ <=> (S)-2-Acetolactate + NADPH + H+ (R04439, EC 1.1.1.86). Catalysed by ketol-acid reductoisomerase: Rumal_0497.
  (R)-2,3-Dihydroxy-3-methylbutanoate => 3-Methyl-2-oxobutanoic acid. (R)-2,3-Dihydroxy-3-methylbutanoate <=> 3-Methyl-2-oxobutanoic acid + H2O (R04441, EC 4.2.1.9). Catalysed by dihydroxy-acid dehydratase: Rumal_2870.
  Pantetheine => Pantetheine 4'-phosphate. ATP + Pantetheine <=> ADP + Pantetheine 4'-phosphate (R02971, EC 2.7.1.33). Catalysed by type III pantothenate kinase: Rumal_1309.
  N-((R)-Pantothenoyl)-L-cysteine => (R)-4'-Phosphopantothenoyl-L-cysteine. ATP + N-((R)-Pantothenoyl)-L-cysteine <=> ADP + (R)-4'-Phosphopantothenoyl-L-cysteine (R04391, EC 2.7.1.33). Catalysed by type III pantothenate kinase: Rumal_1309.

This pathway is Pantothenate and CoA biosynthesis - Ruminococcus albus.
KEGG pathway ral00770
Class: Metabolism > Metabolism of cofactors and vitamins

## Modules complete in this genome
  Valine/isoleucine biosynthesis, pyruvate => valine / 2-oxobutanoate => isoleucine (M00019)
  Coenzyme A biosynthesis, pantothenate => CoA (M00120)
